Coenzyme metabolism > tetrahydrofolate metabolism
Lotus japonicus, MapMan bin assignment (MapMan store resource 543)

Identifier: 7.5
Parent bin: Coenzyme metabolism
Child terms with annotated genes: Coenzyme metabolism > tetrahydrofolate metabolism > p-aminobenzoate biosynthesis (3); Coenzyme metabolism > tetrahydrofolate metabolism > pterin biosynthesis (7); Coenzyme metabolism > tetrahydrofolate metabolism > bifunctional dihydropterin diphosphokinase and dihydropteroate synthase (1); Coenzyme metabolism > tetrahydrofolate metabolism > dihydrofolate synthetase (1); Coenzyme metabolism > tetrahydrofolate metabolism > dihydrofolate reductase (2); Coenzyme metabolism > tetrahydrofolate metabolism > folyl-polyglutamate synthetase (3); Coenzyme metabolism > tetrahydrofolate metabolism > tetrahydrofolate (THF) interconversions (9); Coenzyme metabolism > tetrahydrofolate metabolism > gamma-glutamyl hydrolase (GGH) (2); Coenzyme metabolism > tetrahydrofolate metabolism > tetrahydrofolate deformylase (PURU) (2)

Coenzyme metabolism > tetrahydrofolate metabolism > p-aminobenzoate biosynthesis (3):
lotjagi1g1v0252100, lotjagi3g1v0156200, lotjagi5g1v0275400

Coenzyme metabolism > tetrahydrofolate metabolism > pterin biosynthesis (7):
lotjagi3g1v0087600 lotjagi6g1v0152500 lotjagi6g1v0152400_lc lotjagi1g1v0739400 lotjagi6g1v0152300_lc lotjagi1g1v0591900_lc lotjagi2g1v0283400

Coenzyme metabolism > tetrahydrofolate metabolism > bifunctional dihydropterin diphosphokinase and dihydropteroate synthase (1):
lotjagi2g1v0292900

Coenzyme metabolism > tetrahydrofolate metabolism > dihydrofolate synthetase (1):
lotjagi6g1v0029300_lc

Coenzyme metabolism > tetrahydrofolate metabolism > dihydrofolate reductase (2):
- lotjagi1g1v0565200
- lotjagi3g1v0510900

Coenzyme metabolism > tetrahydrofolate metabolism > folyl-polyglutamate synthetase (3):
lotjagi1g1v0086300, lotjagi5g1v0134600, lotjagi6g1v0066300

Coenzyme metabolism > tetrahydrofolate metabolism > tetrahydrofolate (THF) interconversions (9):
lotjagi5g1v0361000, lotjagi3g1v0053700, lotjagi1g1v0472300, lotjagi6g1v0355500_lc, lotjagi1g1v0186100, lotjagi3g1v0508800, lotjagi1g1v0766400, lotjagi2g1v0128300, lotjagi1g1v0716500

Coenzyme metabolism > tetrahydrofolate metabolism > gamma-glutamyl hydrolase (GGH) (2):
lotjagi1g1v0441900, lotjagi3g1v0262100

Coenzyme metabolism > tetrahydrofolate metabolism > tetrahydrofolate deformylase (PURU) (2):
- lotjagi4g1v0202000
- lotjagi1g1v0649600
